Pathway: Butanoate metabolism - Chanodichthys erythropterus (predatory carp)
KEGG pathway cery00650
Organism: Chanodichthys erythropterus (predatory carp) (Eukaryotes > Animals > Fishes > Cypriniformes)
Projected from a reference pathway through KEGG orthologs, so not all of it need apply to this organism.
Class: Metabolism > Carbohydrate metabolism

[GABA (gamma-Aminobutyrate) shunt (module M00027, complete in this genome)]
Step 1: L-Glutamate => 4-Aminobutanoate. L-Glutamate <=> 4-Aminobutanoate + CO2 (R00261, EC 4.1.1.15). Catalysed by glutamate decarboxylase: gad3 (137003788), gad1b (137010804), gad2 (137013562), gad1a (137035579).
Step 2: 4-Aminobutanoate <=> Succinate semialdehyde. 4-Aminobutanoate + 2-Oxoglutarate <=> Succinate semialdehyde + L-Glutamate (R01648, EC 2.6.1.19). Catalysed by 4-aminobutyrate aminotransferase / (S)-3-amino-2-methylpropionate transaminase: abat (137017527).
Step 3: Succinate semialdehyde => Succinate. Succinate semialdehyde + NAD+ + H2O <=> Succinate + NADH + H+ (R00713, EC 1.2.1.24). Catalysed by succinate-semialdehyde dehydrogenase: aldh5a1 (137033025).

[Ketone body biosynthesis, acetyl-CoA => acetoacetate/3-hydroxybutyrate/acetone (module M00088, partly present)]
Step 1: Acetyl-CoA <=> Acetoacetyl-CoA. 2 Acetyl-CoA <=> CoA + Acetoacetyl-CoA (R00238, EC 2.3.1.9). Catalysed by acetyl-CoA C-acetyltransferase: acat2 (137018437), acat1 (137028612).
Step 2: Acetoacetyl-CoA + Acetyl-CoA => (S)-3-Hydroxy-3-methylglutaryl-CoA. (S)-3-Hydroxy-3-methylglutaryl-CoA + CoA <=> Acetyl-CoA + H2O + Acetoacetyl-CoA (R01978, EC 2.3.3.10). Catalysed by hydroxymethylglutaryl-CoA synthase: hmgcs1 (137027545).
Step 3: (S)-3-Hydroxy-3-methylglutaryl-CoA => Acetoacetate + Acetyl-CoA. (S)-3-Hydroxy-3-methylglutaryl-CoA <=> Acetyl-CoA + Acetoacetate (R01360, EC 4.1.3.4). Catalysed by hydroxymethylglutaryl-CoA lyase: hmgcl (137006671), hmgcll1 (137020201).
Step 4: Acetoacetate <=> (R)-3-Hydroxybutanoate. (R)-3-Hydroxybutanoate + NAD+ <=> Acetoacetate + NADH + H+ (R01361, EC 1.1.1.30). Catalysed by 3-hydroxybutyrate dehydrogenase: bdh1 (137014058).
Step 5: From the product of step 3: Acetoacetate => Acetone. Reaction R01366. No gene is listed for this step.

[Further reactions]
  Acetoacetate <=> Acetoacetyl-CoA. Succinyl-CoA + Acetoacetate <=> Succinate + Acetoacetyl-CoA (R00410, EC 2.8.3.5). Catalysed by 3-oxoacid CoA-transferase: 137013349, oxct1a (137026391).
  Acetoacetate => Acetoacetyl-CoA. ATP + Acetoacetate + CoA <=> AMP + Diphosphate + Acetoacetyl-CoA (R01357, EC 6.2.1.16). Catalysed by acetoacetyl-CoA synthetase: aacs (137034638).
  Butanoyl-CoA => Crotonoyl-CoA. Butanoyl-CoA + FAD <=> FADH2 + Crotonoyl-CoA (R01175, EC 1.3.8.1). Catalysed by butyryl-CoA dehydrogenase: acads (137029432).
  Butanoic acid => Butanoyl-CoA. ATP + Butanoic acid + CoA <=> AMP + Diphosphate + Butanoyl-CoA (R01176, EC 6.2.1.2). Catalysed by medium-chain acyl-CoA synthetase: acsm3 (137002788).
  Crotonoyl-CoA <=> (S)-3-Hydroxybutanoyl-CoA. (S)-3-Hydroxybutanoyl-CoA <=> Crotonoyl-CoA + H2O (R03026, EC 4.2.1.17). Catalysed by enoyl-CoA hydratase: echs1 (137020057); enoyl-CoA hydratase / 3-hydroxyacyl-CoA dehydrogenase / 3,2-trans-enoyl-CoA isomerase: ehhadh (137035960); enoyl-CoA hydratase / long-chain 3-hydroxyacyl-CoA dehydrogenase: hadhab (137006404), hadhaa (137018605).
  (S)-3-Hydroxybutanoyl-CoA <=> Acetoacetyl-CoA. (S)-3-Hydroxybutanoyl-CoA + NAD+ <=> Acetoacetyl-CoA + NADH + H+ (R01975, EC 1.1.1.35). Catalysed by 3-hydroxyacyl-CoA dehydrogenase: hadh (137032039); enoyl-CoA hydratase / 3-hydroxyacyl-CoA dehydrogenase / 3,2-trans-enoyl-CoA isomerase: ehhadh.
  2-Oxoglutarate => 2-Hydroxyglutarate. 2-Hydroxyglutarate + FAD <=> 2-Oxoglutarate + FADH2 (R03534, EC 1.1.99.2). Catalysed by 2-hydroxyglutarate dehydrogenase: l2hgdh (137020171).

[Modules complete in this genome]
  GABA (gamma-Aminobutyrate) shunt (M00027)
